Alpha-ribazole biosynthesis in Immundisolibacter cernigliae

Class: Nucleoside biosynthesis. Proteins placed by automatic annotation (unreviewed entries).

Sub-pathway: alpha-ribazole from 5,6-dimethylbenzimidazole
Step 1 of 2: nicotinate-nucleotide--dimethylbenzimidazole phosphoribosyltransferase (EC 2.4.2.21). Genes: cobT (PG2T_02760, A0A1B1YR19)
  5,6-dimethylbenzimidazole + nicotinate beta-D-ribonucleotide = alpha-ribazole 5'-phosphate + nicotinate + H(+) [RHEA:11196]
